Tyrosine metabolism in Rhodococcus zopfii NBRC 100606 JCM 9919
Subsystem of EMBL GEMs Rhodococcus zopfii NBRC 100606 JCM 9919, a genome-scale metabolic model of Rhodococcus zopfii NBRC 100606 JCM 9919. It holds 7 reactions and 5 genes.
The model file names no subsystems; reactions are grouped by the subsystem or pathway that their identifiers have in BiGG, VMH, KEGG or MetaCyc, so a group may be only a fragment of its pathway.

1. 4 Hydroxyphenylpyruvateoxygen oxidoreductase (34HPPOR), EC 1.13.11.27
   3-(4-Hydroxyphenyl)pyruvate + O2 => CO2 + Homogentisate  (cytosol)
   Genes: WP_072814555.1

2. Homogentisateoxygen 1 2 oxidoreductase  decyclizing (HGNTOR), EC 1.13.11.5
   O2 + Homogentisate => H+ + 4 Maleylacetoacetate  (cytosol)
   Genes: WP_072815026.1

3. Maleylacetoacetate isomerase (MACACI), EC 5.2.1.2
   4 Maleylacetoacetate => 4 Fumarylacetoacetate  (cytosol)

4. Fumarylacetoacetase (FUMAC), EC 3.7.1.2
   H2O + 4 Fumarylacetoacetate => Acetoacetate + Fumarate + H+  (cytosol)
   Genes: WP_072815028.1

5. 4 carboxy 2 hydroxymuconate 6 semialdehyde dehydrogenase (4C2HM6SADH), EC 1.2.1.60
   H2O + Nicotinamide adenine dinucleotide + 2-Hydroxy-5-carboxymethylmuconate-Semialdehyde => 2 H+ + Nicotinamide adenine dinucleotide - reduced + 5-Carboxymethyl-2-hydroxymuconate  (cytosol)

6. 5 carboxymethyl 2 hydroxymuconate delta isomerase (5CM2HMUDI), EC 5.3.3.10
   5-Carboxymethyl-2-hydroxymuconate => 5-Carboxy-2-oxohept-3-enedioate  (cytosol)

7. 2-hydroxyhepta-2,4-diene-1,7-dioate isomerase (HHDDI)
   2-Hydroxyhepta-2-4-dienedioate <=> 2-Oxohept-3-ene-1,7-dioate  (cytosol)
   Genes: WP_072810133.1 or WP_072812645.1

Genes: WP_072814555.1, WP_072815028.1, WP_072815026.1, WP_072810133.1, WP_072812645.1